Trehalose biosynthesis in Halopiger xanaduensis SH-6

Class: Glycan biosynthesis. Proteins placed by automatic annotation (unreviewed entries).

Member: trehalose-phosphatase (EC 3.1.3.12). Genes: Halxa_3095 (F8D5Y2)
  alpha,alpha-trehalose 6-phosphate + H2O = alpha,alpha-trehalose + phosphate [RHEA:23420]
